Biotin metabolism - Salipaludibacillus sp. LMS25
KEGG pathway slms00780
Organism: Salipaludibacillus sp. LMS25 (Prokaryotes > Bacteria > Bacilli > Salipaludibacillus)
Genes are placed on KEGG's reference pathway by orthology. The organism may not use every step.
Class: Metabolism > Metabolism of cofactors and vitamins

Pimeloyl-ACP biosynthesis, BioC-BioH pathway, malonyl-ACP => pimeloyl-ACP (module M00572, partly present)
Step 1: Malonyl-[acyl-carrier protein] => Malonyl-[acp] methyl ester. Reaction R09543. No gene is listed for this step.
Step 2: Malonyl-[acp] methyl ester => 3-Ketoglutaryl-[acp] methyl ester. Malonyl-[acp] methyl ester + Malonyl-[acyl-carrier protein] <=> 3-Ketoglutaryl-[acp] methyl ester + CO2 + Acyl-carrier protein (R10115, EC 2.3.1.179). Catalysed by 3-oxoacyl-[acyl-carrier-protein] synthase II: fabF (MM221_01885), fabF (MM221_19845).
Step 3: 3-Ketoglutaryl-[acp] methyl ester => 3-Hydroxyglutaryl-[acp] methyl ester. 3-Ketoglutaryl-[acp] methyl ester + NADPH + H+ <=> 3-Hydroxyglutaryl-[acp] methyl ester + NADP+ (R10116, EC 1.1.1.100). Catalysed by 3-oxoacyl-[acyl-carrier protein] reductase: MM221_00070, fabG (MM221_00595), MM221_03140, MM221_14805.
Step 4: 3-Hydroxyglutaryl-[acp] methyl ester => Enoylglutaryl-[acp] methyl ester. 3-Hydroxyglutaryl-[acp] methyl ester <=> Enoylglutaryl-[acp] methyl ester + H2O (R10117, EC 4.2.1.59). Catalysed by 3-hydroxyacyl-[acyl-carrier-protein] dehydratase: fabZ (MM221_06700).
Step 5: Enoylglutaryl-[acp] methyl ester => Glutaryl-[acp] methyl ester. Enoylglutaryl-[acp] methyl ester + NADPH + H+ <=> Glutaryl-[acp] methyl ester + NADP+ (R10118, EC 1.3.1.10). Catalysed by enoyl-[acyl-carrier protein] reductase I: fabI (MM221_01725).
Step 6: Glutaryl-[acp] methyl ester => 3-Ketopimeloyl-[acp] methyl ester. Glutaryl-[acp] methyl ester + Malonyl-[acyl-carrier protein] <=> 3-Ketopimeloyl-[acp] methyl ester + CO2 + Acyl-carrier protein (R10119, EC 2.3.1.179). Catalysed by 3-oxoacyl-[acyl-carrier-protein] synthase II: fabF.
Step 7: 3-Ketopimeloyl-[acp] methyl ester => 3-Hydroxypimeloyl-[acp] methyl ester. 3-Ketopimeloyl-[acp] methyl ester + NADPH + H+ <=> 3-Hydroxypimeloyl-[acp] methyl ester + NADP+ (R10120, EC 1.1.1.100). Catalysed by 3-oxoacyl-[acyl-carrier protein] reductase: MM221_00070, fabG, MM221_03140, MM221_14805.
Step 8: 3-Hydroxypimeloyl-[acp] methyl ester => Enoylpimeloyl-[acp] methyl ester. 3-Hydroxypimeloyl-[acp] methyl ester <=> Enoylpimeloyl-[acp] methyl ester + H2O (R10121, EC 4.2.1.59). Catalysed by 3-hydroxyacyl-[acyl-carrier-protein] dehydratase: fabZ.
Step 9: Enoylpimeloyl-[acp] methyl ester => Pimeloyl-[acyl-carrier protein] methyl ester. Enoylpimeloyl-[acp] methyl ester + NADPH + H+ <=> Pimeloyl-[acyl-carrier protein] methyl ester + NADP+ (R10122, EC 1.3.1.10). Catalysed by enoyl-[acyl-carrier protein] reductase I: fabI.
Step 10: Pimeloyl-[acyl-carrier protein] methyl ester => Pimeloyl-[acyl-carrier protein]. Reaction R09725. No gene is listed for this step.

Further reactions
- Biotin => Biotinyl-5'-AMP. ATP + Biotin <=> Diphosphate + Biotinyl-5'-AMP (R01074, EC 6.3.4.15). Catalysed by BirA family transcriptional regulator, biotin operon repressor / biotin---[acetyl-CoA-carboxylase] ligase: MM221_19260.
- Biotinyl-5'-AMP => Holo-[carboxylase]. Biotinyl-5'-AMP + Apo-[carboxylase] <=> AMP + Holo-[carboxylase] (R05145, EC 6.3.4.15). Catalysed by BirA family transcriptional regulator, biotin operon repressor / biotin---[acetyl-CoA-carboxylase] ligase: MM221_19260.
